Organism: Gordonia effusa NBRC 100432. Proteins placed by automatic annotation (unreviewed entries).

Member: diacylglycerol O-acyltransferase (EC 2.3.1.20). Genes: GOEFS_004_00200 (H0QUK4), GOEFS_054_00720 (H0R057), GOEFS_086_00480 (H0R327), GOEFS_113_00020 (H0R5J5)
  an acyl-CoA + a 1,2-diacyl-sn-glycerol = a triacyl-sn-glycerol + CoA [RHEA:10868]

Pathway: triacylglycerol biosynthesis (glycerolipid metabolism) in Gordonia effusa NBRC 100432.
